[NiFe] hydrogenase maturation in Adlercreutzia equolifaciens subsp. celatus DSM 18785

Class: Protein modification. Proteins placed by automatic annotation (unreviewed entries).

Member. Genes: hypF (DMP10_04150, A0A3N0AUV7)
  C-terminal L-cysteinyl-[HypE protein] + carbamoyl phosphate + ATP + H2O = C-terminal S-carboxamide-L-cysteinyl-[HypE protein] + AMP + phosphate + diphosphate + H(+) [RHEA:55636]
